627089.4 (emmamglass/ProbioticsAndWomensHealth): Porphyrin and chlorophyll metabolism
Organism: Mycobacterium simulans
49 reactions and 64 genes.
The model file names no subsystems; reactions are grouped by the subsystem or pathway that their identifiers have in BiGG, VMH, KEGG or MetaCyc, so a group may be only a fragment of its pathway.
The model names genes by KEGG entries, such as mul:MUL_0341. These are probably homologs, not this organism's own genes.

- 4 Fe2+ + O2 + 4 H+ ⇌ 4 fe3 + 2 H2O in the cytosol. Ferroxidase, Iron Ii:Oxygen Oxidoreductase (EC 1.16.3.1), encoded by mul:MUL_0341 or mtu:Rv3841 or mhad:B586_11575 or mkn:MKAN_10185 or mkn:MKAN_11600.
- L-Glutamate1-semialdehyde ⇌ 5-Aminolevulinate in the cytosol. (S)-4-Amino-5-oxopentanoate 4,5-aminomutase (EC 5.4.3.8), encoded by mshg:MSG_04342 or kal:KALB_8419 or nfa:NFA_14400 or mtu:Rv0524.
- 2 5-Aminolevulinate → Porphobilinogen + 2 H2O + H+ in the cytosol. 5-Aminolevulinate hydro-lyase(adding 5-aminolevulinate and (EC 4.2.1.24), encoded by mkn:MKAN_18500.
- H2O + 4 Porphobilinogen → 4 NH3 + Hydroxymethylbilane in the cytosol. (4-[2-carboxyethyl]-3-[carboxymethyl]pyrrol-2-yl)methyltransferase (hydrolysing) (EC 2.5.1.61, 4.3.1.8), encoded by mkn:MKAN_18490.
- Hydroxymethylbilane ⇌ UroporphyrinogenIII + H2O in the cytosol. Hydroxymethylbilane hydro-lyase(cyclizing) (EC 4.2.1.75), encoded by mcq:BN44_10566 or mmi:MMAR_0520 or ial:IALB_0540 or mll:B1R94_15525.
- 2 S-Adenosyl-L-methionine + UroporphyrinogenIII ⇌ Precorrin 2 + 2 S-Adenosyl-homocysteine + H+ in the cytosol. Uroporphyrinogen Methyltransferase (EC 2.1.1.107), encoded by mcq:BN44_10566 or mkn:MKAN_24760 or xce:Xcel_1626.
- Precorrin 5 + H2O + S-Adenosyl-L-methionine ⇌ S-Adenosyl-homocysteine + Acetate + 2 H+ + Precorrin 6A in the cytosol. Precorrin 5 <=> Precorrin 6X (EC 2.1.1.152), encoded by mbry:B1812_16085 or mcz:BN45_20247.
- Cobalt-precorrin 5B + S-Adenosyl-L-methionine ⇌ S-Adenosyl-homocysteine + H+ + Cobalt-precorrin 6 in the cytosol. S-Adenosyl-L-Methionine:Cobalt-Precorrin-5B (C1)-Methyltransferase (EC 2.1.1.195), encoded by fpra:CG447_11805 or pth:PTH_0951.
- Precorrin 6B + 2 S-Adenosyl-L-methionine ⇌ Precorrin 8 + CO2 + 2 S-Adenosyl-homocysteine + 2 H+ in the cytosol. S-Adenosyl-L-Methionine:1-Precorrin-6Y C5,15-Methyltransferase (C-12-Decarboxylating) (EC 2.1.1.132), encoded by mcz:BN45_50379 or afo:Afer_0808.
- Precorrin 4 + S-Adenosyl-L-methionine ⇌ Precorrin 5 + S-Adenosyl-homocysteine + H+ in the cytosol. S-adenosyl-L-methionine:precorrin-4 C11 methyltransferase (EC 2.1.1.133), encoded by mkn:MKAN_01860.
- Cobalt-precorrin 4 + S-Adenosyl-L-methionine ⇌ Cobalt-precorrin 5 + S-Adenosyl-homocysteine in the cytosol. Precorrin-4 C11-Methyltransferase (EC 2.1.1.133), encoded by mkn:MKAN_01860.
- Precorrin 3B + S-Adenosyl-L-methionine ⇌ Precorrin 4 + S-Adenosyl-homocysteine + 2 H+ in the cytosol. S-Adenosyl-L-methionine:precorrin-3B C17-methyltransferase (EC 2.1.1.131), encoded by mkn:MKAN_01830.
- Cobalt-precorrin 3 + S-Adenosyl-L-methionine ⇌ Cobalt-precorrin 4 + S-Adenosyl-homocysteine + H+ in the cytosol. precorrin-3B C17-methyltransferase (EC 2.1.1.131), encoded by mkn:MKAN_01830.
- S-Adenosyl-L-methionine + Precorrin 2 ⇌ Precorrin 3A + S-Adenosyl-homocysteine + H+ in the cytosol. S-Adenosyl-L-methionine:precorrin-4 C20-methyltransferase (EC 2.1.1.130), encoded by mkn:MKAN_01830.
- S-Adenosyl-L-methionine + Cobalt-precorrin 2 ⇌ Cobalt-factor III + S-Adenosyl-homocysteine + H+ in the cytosol. S-adenosyl-L-methionine:cobalt-factor-II C20-methyltransferase (EC 2.1.1.151), encoded by mkn:MKAN_01830.
- Precorrin 3A + NADH + O2 + 2 H+ ⇌ Precorrin 3B + H2O + NAD in the cytosol. precorrin-3A,NADH:oxygen oxidoreductase (20-hydroxylating) (EC 1.14.13.83), encoded by mkn:MKAN_01820.
- Precorrin 8 + 3 H+ ⇌ Hydrogenobyrinate in the cytosol. Precorrin 8X 11,12-methylmutase (EC 5.4.1.2, 5.4.99.61), encoded by mshg:MSG_02947.
- Hydrogenobyrinate + 2 H2O + 2 ATP + 2 L-Glutamine ⇌ 2 ADP + 2 Phosphate + 2 L-Glutamate + 2 H+ + Hydrogenobyrinate diamide in the cytosol. rxn06887 (EC 6.3.5.9), encoded by agl:PYTT_2513 or mcx:BN42_40835.
- 4 H2O + 4 ATP + 4 L-Glutamine + Adenosyl cobyrinate diamide ⇌ Adenosylcobyric acid + 4 ADP + 4 Phosphate + 4 L-Glutamate + 4 H+ in the cytosol. adenosylcobyric acid synthase (glutamine-hydrolysing) (EC 6.3.5.10), encoded by mkn:MKAN_24560 or mwo:MWSIV6_1163.
- Cobyrinate + 2 H2O + 2 ATP + 2 L-Glutamine ⇌ 2 ADP + 2 Phosphate + 2 L-Glutamate + 2 H+ + Cob(II)yrinate diamide in the cytosol. Cobyrinate:L-Glutamine Amido-Ligase (Adp-Forming) (EC 6.3.5.11), encoded by agl:PYTT_2513 or mcx:BN42_40835.
- Hydrogenobyrinate diamide + H2O + ATP + Co2+ ⇌ Cob(II)yrinate diamide + ADP + Phosphate + 5 H+ in the cytosol. Hydrogenobyrinic-Acid-A,C-Diamide:Cobalt Cobalt-Ligase (Adp-Forming) (EC 6.6.1.2), encoded by mmal:CKJ54_11035.
- (R)-1-Aminopropan-2-yl phosphate + Adenosylcobyric acid + ATP ⇌ Adenosyl cobinamide phosphate + ADP + Phosphate + H+ in the cytosol. Adenosylcobinamide-Phosphate Synthase (EC 6.3.1.10), encoded by mcz:BN45_50567.
- GTP + Adenosyl cobinamide ⇌ GDP + H+ + Adenosyl cobinamide phosphate in the cytosol. rxn04413 (EC 2.7.1.156), encoded by mkn:MKAN_02945 or fra:Francci3_3129.
- GTP + Adenosyl cobinamide phosphate ⇌ Adenosylcobinamide-GDP + PPi in the cytosol. Adenosyl cobinamide phosphate guanyltransferase (EC 2.7.7.62), encoded by mkn:MKAN_02945 or fra:Francci3_3129.
- alpha-Ribazole + Adenosylcobinamide-GDP ⇌ Calomide + H+ + GMP in the cytosol. Cobs (EC 2.7.8.26), encoded by mhad:B586_10125.
- Cbl + ATP ⇌ Calomide + Triphosphate in the cytosol. Atp:Cob(I)Alamin Co-Beta-Adenosyltransferase (EC 2.5.1.17), encoded by mxe:MYXE_16400 or mkn:MKAN_24750.
- Cobinamide + ATP ⇌ Triphosphate + Adenosyl cobinamide in the cytosol. ATP:cobinamide Cobeta-adenosyltransferase (EC 2.5.1.17), encoded by mxe:MYXE_16400 or mkn:MKAN_24750.
- Cob(I)yrinate diamide + ATP ⇌ Adenosyl cobyrinate diamide + Triphosphate in the cytosol. ATP:cob(I)yrinic acid-a,c-diamide Cobeta-adenosyltransferase (EC 2.5.1.17), encoded by mxe:MYXE_16400 or mkn:MKAN_24750.
- 1-Aminopropan-2-ol + ATP + Adenosylcobyric acid ⇌ Adenosyl cobinamide + ADP + Phosphate + H+ in the cytosol. adenosylcobyric acid:(R)-1-aminopropan-2-ol ligase (ADP-forming) (EC 6.3.1.10), encoded by mcz:BN45_50567.
- Adenosyl cobinamide + ATP ⇌ Adenosyl cobinamide phosphate + ADP + H+ in the cytosol. Adenosyl cobinamide kinase (EC 2.7.1.156), encoded by mkn:MKAN_02945 or fra:Francci3_3129.
- Cobalt-precorrin 6 + NADPH + 2 H+ ⇌ Cobalt-precorrin 6B + NADP in the cytosol. precorrin-6A reductase (EC 1.3.1.54), encoded by mmae:MMARE11_29750.
- Precorrin 6B + NADP ⇌ Precorrin 6A + NADPH + H+ in the cytosol. precorrin-6Y:NADP+ oxidoreductase (EC 1.3.1.54), encoded by mmae:MMARE11_29750.
- NAD + Precorrin 2 ⇌ NADH + 2 H+ + Sirohydrochlorin in the cytosol. S-Adenosyl-L-methionine:uroporphyrin-III C-methyltransferase (EC 1.3.1.76), encoded by mkn:MKAN_24760 or xce:Xcel_1626.
- Co2+ + Sirohydrochlorin ⇌ Cobalt-precorrin 2 + 2 H+ in the cytosol. Anaerobic Cobalt Chelatase (EC 4.99.1.3), encoded by mtem:GCE86_13595 or kal:KALB_1452.
- Sirohydrochlorin + Fe2+ ⇌ Siroheme + 2 H+ in the cytosol. Sirohydrochlorin Ferrochelatase (EC 4.99.1.4), encoded by mkn:MKAN_24760 or xce:Xcel_1626.
- 4 H+ + UroporphyrinogenIII → 4 CO2 + CoproporphyrinogenIII in the cytosol. Uroporphyrinogen Iii Decarboxylase (EC 4.1.1.37), encoded by mhad:B586_14405.
- CoproporphyrinogenIII + 2 S-Adenosyl-L-methionine ⇌ ProtoporphyrinogenIX + 2 CO2 + 2 L-Methionine + 2 5'-Deoxyadenosine in the cytosol. Coproporphyrinogen-Iii:S-Adenosyl-L-Methionine Oxidoreductase(Decarboxylating) (EC 1.3.98.3, 1.3.99.22), encoded by tro:trd_1436 or spav:Spa2297_25640.
- 3 O2 + 2 ProtoporphyrinogenIX ⇌ 6 H2O + 2 Protoporphyrin in the cytosol. Protoporphyrinogen Oxidase (Ppox) (EC 1.3.3.4), encoded by mcz:BN45_51056 or masz:C9I28_14880.
- Protoporphyrin + Fe2+ ⇌ Heme + 2 H+ in the cytosol. FCLT (EC 4.99.1.1), encoded by mtu:Rv1485 or pra:PALO_09020.
- H2O + Heme + Farnesyldiphosphate ⇌ hemeO + PPi + H+ in the cytosol. Heme O Biosynthesis (EC 2.5.1.-), encoded by mchi:AN480_16705.
- Mg + H2O + ATP + Protoporphyrin ⇌ Mg-protoporphyrin IX + ADP + Phosphate + 3 H+ in the cytosol. Magnesium-protoporphyrin IX chelatase (EC 6.6.1.1), encoded by mcq:BN44_11059 or mka:MK0192 or mav:MAV_3706 or mtuh:I917_06755 or rcp:RCAP_rcc00677.
- Divinylprotochlorophyllide + NADPH + H+ ⇌ Divinyl chlorophyllide a + NADP in the cytosol. RXN-5285 (EC 1.3.1.33), encoded by synk:KR100_00115 or cgc:Cyagr_2400 or sync:CB0101_07640.
- NADP + Chlorophyllide ⇌ NADPH + H+ + Divinyl chlorophyllide a in the cytosol. 4VCR (EC 1.3.1.75), encoded by cte:CT1063.
- Chlorophyllide + NADP ⇌ Protochlorophyllide + NADPH + H+ in the cytosol. Chlorophyllide-a:NADP+ 7,8-oxidoreductase (EC 1.3.1.33), encoded by synk:KR100_00115 or cgc:Cyagr_2400 or sync:CB0101_07640.
- NADPH + H+ + Divinylprotochlorophyllide ⇌ NADP + Protochlorophyllide in the cytosol. chlorophyllide-a:NADP+ oxidoreductase (EC 1.3.1.75), encoded by cte:CT1063.
- Cobalt-precorrin 8 ⇌ H+ + Cobyrinate in the cytosol. precorrin-8X methylmutase (EC 5.4.1.2, 5.4.99.60), encoded by mshg:MSG_02947.
- Dimethylbenzimidazole + Nicotinate ribonucleotide ⇌ H+ + Niacin + alpha-Ribazole 5'-phosphate in the cytosol. CobT (EC 2.4.2.21), encoded by mtu:Rv2207 or bpsa:BBU_1201.
- alpha-Ribazole 5'-phosphate + H2O → alpha-Ribazole + Phosphate in the cytosol. alpha-ribazole 5-phosphate phosphatase (EC 3.1.3.73), encoded by mir:OCQ_47910 or mkn:MKAN_03240 or mid:MIP_07095 or rpx:Rpdx1_1145.
- UroporphyrinogenI + 4 H+ → CoproporphyrinogenI + 4 CO2 in the cytosol. RXN-10642 (EC 4.1.1.37), encoded by mhad:B586_14405.

Genes: mkn:MKAN_01820, mcz:BN45_50567, mul:MUL_0341, mtu:Rv3841, mhad:B586_11575, mkn:MKAN_10185, mkn:MKAN_11600, mcq:BN44_10566, mmi:MMAR_0520, ial:IALB_0540, mll:B1R94_15525, mkn:MKAN_24760, xce:Xcel_1626, mtem:GCE86_13595, kal:KALB_1452, mshg:MSG_04342, kal:KALB_8419, nfa:NFA_14400, mtu:Rv0524, mmae:MMARE11_29750, mkn:MKAN_18500, mtu:Rv1485, pra:PALO_09020, mhad:B586_10125, mmal:CKJ54_11035, mkn:MKAN_02945, fra:Francci3_3129, mir:OCQ_47910, mkn:MKAN_03240, mid:MIP_07095, rpx:Rpdx1_1145, mbry:B1812_16085, mcz:BN45_20247, synk:KR100_00115, cgc:Cyagr_2400, sync:CB0101_07640, mxe:MYXE_16400, mkn:MKAN_24750, tro:trd_1436, spav:Spa2297_25640, mcq:BN44_11059, mka:MK0192, mav:MAV_3706, mtuh:I917_06755, rcp:RCAP_rcc00677, mkn:MKAN_18490, mkn:MKAN_24560, mwo:MWSIV6_1163, agl:PYTT_2513, mcx:BN42_40835, fpra:CG447_11805, pth:PTH_0951, cte:CT1063, mcz:BN45_51056, masz:C9I28_14880, mshg:MSG_02947, mcz:BN45_50379, afo:Afer_0808, mkn:MKAN_01860, mkn:MKAN_01830, mtu:Rv2207, bpsa:BBU_1201, mchi:AN480_16705, mhad:B586_14405